Pathway: Vancomycin resistance - Nocardiopsis eucommiae
KEGG pathway nec01502
Organism: Nocardiopsis eucommiae (Prokaryotes > Bacteria > Actinomycetota > Nocardiopsis)
The steps and any description are KEGG's general ones. This genome's genes are matched to them by orthology.
Class: Human Diseases > Drug resistance: antimicrobial

## Interactions and regulation (reference wiring, genes placed by orthology)
Key: -> activation, -| inhibition, => induced expression, =| repressed expression, --- binding, -+- dissociation, ..> indirect effect, -/- lost interaction, ... state change.
Vancomycin is linked to KGD82_08720 [vanSAc] (relation type not given)

## Genes
KGD82_08720: HAMP domain-containing histidine kinase [K18351; EC 2.7.13.3]
KGD82_22410: D-alanine--D-alanine ligase [K01921; EC 6.3.2.4]
KGD82_14530: D-alanine--D-alanine ligase [K01921; EC 6.3.2.4]
KGD82_17625: UDP-N-acetylglucosamine--N-acetylmuramyl-(pentapeptide) pyrophosphoryl-undecaprenol N-acetylglucosamine transferase [K02563; EC 2.4.1.227]
murG (KGD82_18485): undecaprenyldiphospho-muramoylpentapeptide beta-N-acetylglucosaminyltransferase [K02563; EC 2.4.1.227]
KGD82_03085: D-alanyl-D-alanine carboxypeptidase family protein [K07260; EC 3.4.17.14]
